Organism: Saccharomyces arboricola H-6. Proteins placed by automatic annotation (unreviewed entries).

Other members. Genes: SU7_2832 (J8Q0B7)

Pathway: L-phenylalanine biosynthesis (amino-acid biosynthesis) in Saccharomyces arboricola H-6.
